# Phenylalanine, tyrosine and tryptophan biosynthesis - Streptomyces angustmyceticus
KEGG pathway sanu00400
Organism: Streptomyces angustmyceticus (Prokaryotes > Bacteria > Actinomycetota > Streptomyces)
Genes are placed on KEGG's reference pathway by orthology. The organism may not use every step.
Class: Metabolism > Amino acid metabolism

Shikimate pathway, phosphoenolpyruvate + erythrose-4P => chorismate (module M00022, partly present)
Step 1: Phosphoenolpyruvate + D-Erythrose 4-phosphate => 2-Dehydro-3-deoxy-D-arabino-heptonate 7-phosphate. Phosphoenolpyruvate + D-Erythrose 4-phosphate + H2O <=> 2-Dehydro-3-deoxy-D-arabino-heptonate 7-phosphate + Orthophosphate (R01826, EC 2.5.1.54). Catalysed by 3-deoxy-7-phosphoheptulonate synthase: K7396_26355, K7396_33755.
Step 2: 2-Dehydro-3-deoxy-D-arabino-heptonate 7-phosphate => 3-Dehydroquinate. 2-Dehydro-3-deoxy-D-arabino-heptonate 7-phosphate <=> 3-Dehydroquinate + Orthophosphate (R03083, EC 4.2.3.4). Catalysed by 3-dehydroquinate synthase: aroB (K7396_29605).
Step 3: 3-Dehydroquinate <=> 3-Dehydroshikimate. 3-Dehydroquinate <=> 3-Dehydroshikimate + H2O (R03084, EC 4.2.1.10). Catalysed by 3-dehydroquinate dehydratase II: aroQ (K7396_29610).
Step 4: 3-Dehydroshikimate <=> Shikimate. Reaction R02413. No gene is listed for this step.
Step 5: Shikimate => Shikimate 3-phosphate. ATP + Shikimate <=> ADP + Shikimate 3-phosphate (R02412, EC 2.7.1.71). Catalysed by shikimate kinase: K7396_29600.
Step 6: Shikimate 3-phosphate <=> 5-O-(1-Carboxyvinyl)-3-phosphoshikimate. Phosphoenolpyruvate + Shikimate 3-phosphate <=> Orthophosphate + 5-O-(1-Carboxyvinyl)-3-phosphoshikimate (R03460, EC 2.5.1.19). Catalysed by 3-phosphoshikimate 1-carboxyvinyltransferase: aroA (K7396_12185).
Step 7: 5-O-(1-Carboxyvinyl)-3-phosphoshikimate => Chorismate. 5-O-(1-Carboxyvinyl)-3-phosphoshikimate <=> Chorismate + Orthophosphate (R01714, EC 4.2.3.5). Catalysed by chorismate synthase: aroC (K7396_29595).

Tryptophan biosynthesis, chorismate => tryptophan (module M00023, partly present)
Step 1: Chorismate => Anthranilate. Chorismate + Ammonia <=> Anthranilate + Pyruvate + H2O (R00985, EC 4.1.3.27). Catalysed by anthranilate synthase component I: K7396_26765. Alternatively: Chorismate + L-Glutamine <=> Anthranilate + Pyruvate + L-Glutamate (R00986, EC 4.1.3.27). Catalysed by anthranilate synthase component I: K7396_26765.
Step 2: Anthranilate <=> N-(5-Phospho-D-ribosyl)anthranilate. N-(5-Phospho-D-ribosyl)anthranilate + Diphosphate <=> Anthranilate + 5-Phospho-alpha-D-ribose 1-diphosphate (R01073, EC 2.4.2.18). Catalysed by anthranilate phosphoribosyltransferase: trpD (K7396_16135), trpD (K7396_26220).
Step 3: N-(5-Phospho-D-ribosyl)anthranilate <=> 1-(2-Carboxyphenylamino)-1-deoxy-D-ribulose 5-phosphate (R03509, EC 5.3.1.24). Catalysed by phosphoribosylanthranilate isomerase: K7396_16150; phosphoribosyl isomerase A: priA (K7396_26700).
Step 4: 1-(2-Carboxyphenylamino)-1-deoxy-D-ribulose 5-phosphate <=> Indoleglycerol phosphate. 1-(2-Carboxyphenylamino)-1-deoxy-D-ribulose 5-phosphate <=> Indoleglycerol phosphate + CO2 + H2O (R03508, EC 4.1.1.48). Catalysed by indole-3-glycerol phosphate synthase: trpC (K7396_16140), trpC (K7396_26785).
Step 5: Indoleglycerol phosphate <=> L-Tryptophan. L-Serine + Indoleglycerol phosphate <=> L-Tryptophan + D-Glyceraldehyde 3-phosphate + H2O (R02722, EC 4.2.1.20). Catalysed by tryptophan synthase alpha chain: trpA (K7396_26795); tryptophan synthase beta chain: trpB (K7396_26790); tryptophan synthase beta chain: K7396_33725.

Phenylalanine biosynthesis, chorismate => phenylpyruvate => phenylalanine (module M00024, partly present)
Step 1: Chorismate <=> Prephenate (R01715, EC 5.4.99.5). Catalysed by chorismate mutase: K7396_06625; chorismate mutase: K7396_14380, K7396_30880; chorismate mutase: aroH (K7396_28040).
Step 2: Prephenate => Phenylpyruvate. Prephenate <=> Phenylpyruvate + H2O + CO2 (R01373, EC 4.2.1.51, 4.2.1.91). Catalysed by cyclohexadienyl dehydratase: K7396_07710; prephenate dehydratase: pheA (K7396_17285).
Step 3: Phenylpyruvate <=> L-Phenylalanine. L-Phenylalanine + 2-Oxoglutarate <=> Phenylpyruvate + L-Glutamate (R00694, EC 2.6.1.1, 2.6.1.9). Catalysed by aspartate aminotransferase: K7396_20130; histidinol-phosphate aminotransferase: hisC (K7396_17430), K7396_26680, cobC (K7396_27490), K7396_04860.

Tyrosine biosynthesis, chorismate => HPP => tyrosine (module M00025, partly present)
Step 1: Chorismate <=> Prephenate. Reaction R01715 (K7396_06625, K7396_14380, K7396_30880, aroH), as in step 1 of module M00024.
Step 2: Prephenate <=> 3-(4-Hydroxyphenyl)pyruvate. Prephenate + NAD+ <=> 3-(4-Hydroxyphenyl)pyruvate + CO2 + NADH + H+ (R01728, EC 1.3.1.12). Catalysed by prephenate dehydrogenase: K7396_28045, K7396_35180.
Step 3: 3-(4-Hydroxyphenyl)pyruvate <=> L-Tyrosine. L-Tyrosine + 2-Oxoglutarate <=> 3-(4-Hydroxyphenyl)pyruvate + L-Glutamate (R00734, EC 2.6.1.1, 2.6.1.9). Catalysed by aspartate aminotransferase: K7396_20130; histidinol-phosphate aminotransferase: hisC, K7396_26680, cobC, K7396_04860.

Further reactions
L-Arogenate => L-Phenylalanine. L-Arogenate <=> L-Phenylalanine + H2O + CO2 (R00691, EC 4.2.1.51, 4.2.1.91). Catalysed by cyclohexadienyl dehydratase: K7396_07710; prephenate dehydratase: pheA.
Indoleglycerol phosphate <=> Indole. Indoleglycerol phosphate <=> Indole + D-Glyceraldehyde 3-phosphate (R02340, EC 4.2.1.20). Catalysed by tryptophan synthase alpha chain: trpA; tryptophan synthase beta chain: trpB; tryptophan synthase beta chain: K7396_33725.
Indole => L-Tryptophan. L-Serine + Indole <=> L-Tryptophan + H2O (R00674, EC 4.2.1.20). Catalysed by tryptophan synthase alpha chain: trpA; tryptophan synthase beta chain: trpB; tryptophan synthase beta chain: K7396_33725.
